L-histidine biosynthesis in Noviherbaspirillum cavernae

Class: Amino-acid biosynthesis. Proteins placed by automatic annotation (unreviewed entries).

Sub-pathway: L-histidine from 5-phospho-alpha-D-ribose 1-diphosphate
Step 1 of 9: ATP phosphoribosyltransferase (EC 2.4.2.17). Genes: hisG (D3870_15750, A0A418X447)
  1-(5-phospho-beta-D-ribosyl)-ATP + diphosphate = 5-phospho-alpha-D-ribose 1-diphosphate + ATP [RHEA:18473]
Step 2 of 9: phosphoribosyl-ATP diphosphatase (EC 3.6.1.31). Genes: hisE (D3870_15705, A0A418X477)
  1-(5-phospho-beta-D-ribosyl)-ATP + H2O = 1-(5-phospho-beta-D-ribosyl)-5'-AMP + diphosphate + H(+) [RHEA:22828]
Step 3 of 9: phosphoribosyl-AMP cyclohydrolase (EC 3.5.4.19); phosphoribosyl-ATP diphosphatase (EC 3.6.1.31). Genes: hisI (D3870_15710, A0A418X4D9)
  1-(5-phospho-beta-D-ribosyl)-5'-AMP + H2O = 1-(5-phospho-beta-D-ribosyl)-5-[(5-phospho-beta-D-ribosylamino)methylideneamino]imidazole-4-carboxamide [RHEA:20049]
  1-(5-phospho-beta-D-ribosyl)-ATP + H2O = 1-(5-phospho-beta-D-ribosyl)-5'-AMP + diphosphate + H(+) [RHEA:22828]
Step 4 of 9: 1-(5-phosphoribosyl)-5-[(5-phosphoribosylamino)methylideneamino]imidazole-4-carboxamide isomerase (EC 5.3.1.16). Genes: hisA (D3870_15720, A0A418X452)
  1-(5-phospho-beta-D-ribosyl)-5-[(5-phospho-beta-D-ribosylamino)methylideneamino]imidazole-4-carboxamide = 5-[(5-phospho-1-deoxy-D-ribulos-1-ylimino)methylamino]-1-(5-phospho-beta-D-ribosyl)imidazole-4-carboxamide [RHEA:15469]
Step 5 of 9: imidazole glycerol-phosphate synthase (EC 4.3.2.10). Genes: hisF (D3870_15715, A0A418X456)
  5-[(5-phospho-1-deoxy-D-ribulos-1-ylimino)methylamino]-1-(5-phospho-beta-D-ribosyl)imidazole-4-carboxamide + L-glutamine = D-erythro-1-(imidazol-4-yl)glycerol 3-phosphate + 5-amino-1-(5-phospho-beta-D-ribosyl)imidazole-4-carboxamide + L-glutamate + H(+) [RHEA:24793]
Step 5 of 9: imidazole glycerol-phosphate synthase (EC 4.3.2.10); glutaminase (EC 3.5.1.2). Genes: hisH (D3870_15725, A0A418X471)
  5-[(5-phospho-1-deoxy-D-ribulos-1-ylimino)methylamino]-1-(5-phospho-beta-D-ribosyl)imidazole-4-carboxamide + L-glutamine = D-erythro-1-(imidazol-4-yl)glycerol 3-phosphate + 5-amino-1-(5-phospho-beta-D-ribosyl)imidazole-4-carboxamide + L-glutamate + H(+) [RHEA:24793]
  L-glutamine + H2O = L-glutamate + NH4(+) [RHEA:15889]
Step 6 of 9: imidazoleglycerol-phosphate dehydratase (EC 4.2.1.19). Genes: hisB (D3870_15730, A0A418X6P0)
  D-erythro-1-(imidazol-4-yl)glycerol 3-phosphate = 3-(imidazol-4-yl)-2-oxopropyl phosphate + H2O [RHEA:11040]
Step 7 of 9: histidinol-phosphate transaminase (EC 2.6.1.9). Genes: hisC (D3870_03710, A0A418WYC5), hisC (D3870_15735, A0A418X6N3)
  L-histidinol phosphate + 2-oxoglutarate = 3-(imidazol-4-yl)-2-oxopropyl phosphate + L-glutamate [RHEA:23744]
Step 9 of 9: histidinol dehydrogenase (EC 1.1.1.23). Genes: hisD (D3870_15745, A0A418X4A8)
  L-histidinol + 2 NAD(+) + H2O = L-histidine + 2 NADH + 3 H(+) [RHEA:20641]

Not placed at a step:
Other members. Genes: hisZ (D3870_07590, A0A418X073)
